Hexose metabolism in Rhodnius neglectus

Class: Carbohydrate metabolism. Proteins placed by automatic annotation (unreviewed entries).

Member: hexokinase (EC 2.7.1.1); glucokinase (EC 2.7.1.2). Genes: A0A0P4VIK7
  D-glucose + ATP = D-glucose 6-phosphate + ADP + H(+) [RHEA:17825]
  a D-hexose + ATP = a D-hexose 6-phosphate + ADP + H(+) [RHEA:22740]
  D-fructose + ATP = D-fructose 6-phosphate + ADP + H(+) [RHEA:16125]
Member: hexokinase (EC 2.7.1.1); glucokinase (EC 2.7.1.2). Genes: A0A0P4VRC6
  D-glucose + ATP = D-glucose 6-phosphate + ADP + H(+) [RHEA:17825]
  a D-hexose + ATP = a D-hexose 6-phosphate + ADP + H(+) [RHEA:22740]
  D-fructose + ATP = D-fructose 6-phosphate + ADP + H(+) [RHEA:16125]
  D-mannose + ATP = D-mannose 6-phosphate + ADP + H(+) [RHEA:11028]
